# Tmem200c
Organism: Rattus norvegicus (translated from human by orthology)
Evidence: text mining, prediction, high-throughput screens or automatic expansion of pathway diagrams; not curated as such by hand
Identifier: M0R5E3

Text-mined or predicted regulation:
1. Transcription factors without a cited paper, each regulates transcription of Tmem200c: A0A8I5ZMQ8, Egr1, Foxa1 [PAZAR, DoRothEA confidence D]